Organism: Arabidopsis lyrata. PlantSEED functional roles with their genes and reactions; genes were assigned by protein similarity to curated Arabidopsis enzymes.

Glycerol-3-phosphate dehydrogenase [NAD+] (EC 1.1.1.8)
  genes: 483127, 483232, 493921
  NAD + Glycerol-3-phosphate <=> NADH + H+ + Glycerone-phosphate
Glycerol-3-phosphate acyltransferase (EC 2.3.1.15)
  genes: 919297, 470198, 912037, 887856, 473408
  Glycerol-3-phosphate + Acyl-[acyl-carrier protein] <=> ACP + ACYL-SN-GLYCEROL-3P
  Glycerol-3-phosphate + Palmitoyl-CoA <=> CoA + 1-Palmitoylglycerol 3-phosphate
  Glycerol-3-phosphate + strcoa <=> CoA + 1-octadecanoyl-sn-glycerol 3-phosphate
1-acyl-sn-glycerol-3-phosphate acyltransferase (EC 2.3.1.51)
  genes: 914176, 474240, 892094, 907235, 476640, 318646, 477149, 491693, 497362, 477033
  Acyl-[acyl-carrier protein] + ACYL-SN-GLYCEROL-3P <=> ACP + L-PHOSPHATIDATE
  Palmitoyl-CoA + 1-Palmitoylglycerol 3-phosphate <=> CoA + dipalmitoyl phosphatidate
Phosphatidate cytidylyltransferase (EC 2.7.7.41)
  genes: 483649, 324510, 475100, 492125, 492631
  CTP + H+ + dipalmitoyl phosphatidate <=> PPi + CDP-1,2-dipalmitoylglycerol
  CTP + H+ + 1,2-(9Z-octadecenoyl)-sn-glycero-3-phosphate <=> PPi + CDP-1,2-dioctadecenoylglycerol
CDP-diacylglycerol--glycerol-3-phosphate 3-phosphatidyltransferase (EC 2.7.8.5)
  genes: 906919, 485066, 870341
  Glycerol-3-phosphate + CDP-1,2-dipalmitoylglycerol <=> CMP + H+ + 1,2-dipalmitoyl-phosphatidylglycerol-phosphate
  Glycerol-3-phosphate + CDP-1-18:1(9Z)-2-16:0-glycerol <=> CMP + H+ + phosphatidylglycerophosphate (1-18:1(9Z), 2-16:1)

PlantSEED subsystem: CDP-diacylglycerol biosynthesis.
Class: Lipids
MetaCyc pathways covered: CDP-diacylglycerol biosynthesis I; CDP-diacylglycerol biosynthesis II